A KEGG organism pathway
Organism: Okeanomitos corallinicola (Prokaryotes > Bacteria > Cyanobacteriota > Okeanomitos)
Projected from a reference pathway through KEGG orthologs, so not all of it need apply to this organism.
Only part of this genome's gene assignments is listed here.

## Reaction sequence 1 (genes listed for only part of it)
(1) L-Glutamate => L-Glutamyl 5-phosphate. ATP + L-Glutamate <=> ADP + L-Glutamyl 5-phosphate (R00239, EC 2.7.2.11). Catalysed by glutamate 5-kinase: proB (WJM97_16890).
(2) L-Glutamyl 5-phosphate => L-Glutamate 5-semialdehyde. Reaction R03313.
(3) L-Glutamate 5-semialdehyde <=> (S)-1-Pyrroline-5-carboxylate. L-Glutamate 5-semialdehyde <=> (S)-1-Pyrroline-5-carboxylate + H2O (R03314). Non-enzymatic.
(4) (S)-1-Pyrroline-5-carboxylate <=> L-Proline. L-Proline + NADP+ <=> (S)-1-Pyrroline-5-carboxylate + NADPH + H+ (R01251, EC 1.5.1.2). Catalysed by pyrroline-5-carboxylate reductase: proC (WJM97_20825).

## Reaction sequence 2
(1) L-Proline => (S)-1-Pyrroline-5-carboxylate. L-Proline + Quinone <=> (S)-1-Pyrroline-5-carboxylate + Hydroquinone (R01253, EC 1.5.5.2). Catalysed by RHH-type transcriptional regulator, proline utilization regulon repressor / proline dehydrogenase / delta 1-pyrroline-5-carboxylate dehydrogenase: pruA (WJM97_17780).
(2) (S)-1-Pyrroline-5-carboxylate <=> L-Glutamate 5-semialdehyde. L-Glutamate 5-semialdehyde <=> (S)-1-Pyrroline-5-carboxylate + H2O (R03314). Non-enzymatic.
(3) L-Glutamate 5-semialdehyde => L-Glutamate. L-Glutamate 5-semialdehyde + NADP+ + H2O <=> L-Glutamate + NADPH + H+ (R13148, EC 1.2.1.88). Catalysed by RHH-type transcriptional regulator, proline utilization regulon repressor / proline dehydrogenase / delta 1-pyrroline-5-carboxylate dehydrogenase: pruA.

## Further reactions
- L-Arginine => Agmatine. L-Arginine <=> Agmatine + CO2 (R00566, EC 4.1.1.19). Catalysed by arginine decarboxylase: speA (WJM97_18670).
- (S)-1-Pyrroline-5-carboxylate <=> L-Proline. L-Proline + NAD+ <=> (S)-1-Pyrroline-5-carboxylate + NADH + H+ (R01248, EC 1.5.1.2). Catalysed by pyrroline-5-carboxylate reductase: proC.
- N1-[(S)-3-amino-3-carboxypropyl]agmatine => N1-(3-Aminopropyl)agmatine. N1-[(S)-3-amino-3-carboxypropyl]agmatine <=> N1-(3-Aminopropyl)agmatine + CO2 (R13284, EC 4.1.1.127). Catalysed by carboxyaminopropylagmatine decarboxylase: nspC (WJM97_11425).
- Creatinine <=> Creatine. Creatinine + H2O <=> Creatine (R01884, EC 3.5.2.10). Catalysed by creatinine amidohydrolase: WJM97_11675.
- L-Glutamate 5-semialdehyde => L-Glutamate. L-Glutamate 5-semialdehyde + NAD+ + H2O <=> L-Glutamate + NADH + H+ (R00245, EC 1.2.1.88). Catalysed by RHH-type transcriptional regulator, proline utilization regulon repressor / proline dehydrogenase / delta 1-pyrroline-5-carboxylate dehydrogenase: pruA.
- (S)-1-Pyrroline-5-carboxylate => L-Glutamate. (S)-1-Pyrroline-5-carboxylate + NAD+ + 2 H2O <=> L-Glutamate + NADH + H+ (R00707, EC 1.2.1.88). Catalysed by RHH-type transcriptional regulator, proline utilization regulon repressor / proline dehydrogenase / delta 1-pyrroline-5-carboxylate dehydrogenase: pruA.
- L-1-Pyrroline-3-hydroxy-5-carboxylate => Hydroxyproline. Hydroxyproline + NAD+ <=> L-1-Pyrroline-3-hydroxy-5-carboxylate + NADH + H+ (R03291, EC 1.5.1.2). Catalysed by pyrroline-5-carboxylate reductase: proC.
- L-1-Pyrroline-3-hydroxy-5-carboxylate => Hydroxyproline. Hydroxyproline + NADP+ <=> L-1-Pyrroline-3-hydroxy-5-carboxylate + NADPH + H+ (R03293, EC 1.5.1.2). Catalysed by pyrroline-5-carboxylate reductase: proC.
- L-4-Hydroxyglutamate semialdehyde => L-erythro-4-Hydroxyglutamate. L-erythro-4-Hydroxyglutamate + NADH + H+ <=> L-4-Hydroxyglutamate semialdehyde + NAD+ + H2O (R05051, EC 1.2.1.88). Catalysed by RHH-type transcriptional regulator, proline utilization regulon repressor / proline dehydrogenase / delta 1-pyrroline-5-carboxylate dehydrogenase: pruA.
- L-1-Pyrroline-3-hydroxy-5-carboxylate => L-erythro-4-Hydroxyglutamate. L-1-Pyrroline-3-hydroxy-5-carboxylate + NAD+ + 2 H2O <=> L-erythro-4-Hydroxyglutamate + NADH + H+ (R04444, EC 1.2.1.88). Catalysed by RHH-type transcriptional regulator, proline utilization regulon repressor / proline dehydrogenase / delta 1-pyrroline-5-carboxylate dehydrogenase: pruA.
- L-1-Pyrroline-3-hydroxy-5-carboxylate => L-erythro-4-Hydroxyglutamate. L-1-Pyrroline-3-hydroxy-5-carboxylate + NADP+ + 2 H2O <=> L-erythro-4-Hydroxyglutamate + NADPH + H+ (R04445, EC 1.2.1.88). Catalysed by RHH-type transcriptional regulator, proline utilization regulon repressor / proline dehydrogenase / delta 1-pyrroline-5-carboxylate dehydrogenase: pruA.

The pathway described above: Arginine and proline metabolism - Okeanomitos corallinicola
KEGG pathway ocf00330
Class: Metabolism > Amino acid metabolism

## Modules complete in this genome
- Proline biosynthesis, glutamate => proline (M00015)
- Proline degradation, proline => glutamate (M00970)
